# Predicted complex BLTP3A-DOP1B-MROH1-RIN3 and others
Organism: Homo sapiens
Complex Portal accession: CPX-12656

Components:
1. STK16 (Serine/threonine-protein kinase 16, UniProt O75716)
2. BLTP3A (Bridge-like lipid transfer protein family member 3A, UniProt Q6BDS2)
3. MROH1 (Maestro heat-like repeat-containing protein family member 1, UniProt Q8NDA8)
4. RIN3 (Ras and Rab interactor 3, UniProt Q8TB24)
5. SPRY4 (Protein sprouty homolog 4, UniProt Q9C004)
6. DOP1B (Protein DOP1B, UniProt Q9Y3R5)

hu.MAP: huMAP3_03685.1
Evidence: machine learning method evidence used in automatic assertion (ECO:0008004)